Nol8
Organism: Rattus norvegicus (translated from human by orthology)
Identifier: A0A1W2Q629

Regulation collected from pathway and interaction resources:
E2f4 regulates transcription of Nol8 [HTRIdb; PMID 17531812]
Foxp3 regulates transcription of Nol8 [HTRIdb; PMID 20554955]
Binding partners, no direction known: Nip7 [HPRD, Lit-BM-17; PMID 14660641]; Rraga [HPRD, Lit-BM-17; PMID 14660641]; Rragc [HPRD, SPIKE; PMID 14660641, 16713569]